A KEGG organism pathway
Organism: Burkholderia mallei NCTC 10247 (Prokaryotes > Bacteria > Betaproteobacteria > Burkholderia)
Genes are placed on KEGG's reference pathway by orthology. The organism may not use every step.

Genes:
  BM44_208: outer membrane efflux family protein [K12340]
  BM44_4420: outer membrane efflux family protein [K12340]
  eprI (BM44_5008): type III secretion apparatus needle protein [K03221]
  BM44_5059: type III secretion outer membrane pore, YscC/HrcC family [K03219]
  BM44_5070: bacterial type II/III secretion system short domain protein [K03219]
  BM44_3153: secretory of YscJ/FliF family protein [K03222]
  epaP (BM44_3147): type III secretion apparatus protein, YscR/HrcR family [K03226]
  BM44_3146: type III secretion , HrpO family protein [K03227]
  epaR (BM44_3158): type III secretion apparatus protein SpaR/YscT/HrcT [K03228]
  BM44_3150: type III secretion , YscU/HrpY family protein [K03229]
  BM44_3149: type III secretion , HrcV family protein [K03230]
  invA (BM44_5003): invasion protein invA [K03230]
  BM44_3156: type III secretion apparatus H+-transporting two-sector ATPase [K03224; EC 7.4.2.8]
  epaO (BM44_3148): type III secretion apparatus protein, YscQ/HrcQ family [K03225]
  epaO (BM44_4998): type III secretion apparatus protein, YscQ/HrcQ family [K03225]
  BM44_3155: type III secretion apparatus protein, HrpE/YscL family [K03223]
  gspD (BM44_660): type II secretion system protein D [K02453]
  BM44_657: type IV pilus biogenesis family protein [K02452]
  gspF (BM44_658): type II secretion system protein F [K02455]
  gspG (BM44_656): type II secretion system protein G [K02456]
  gspH (BM44_655): type II secretion system protein H [K02457]
  gspI (BM44_654): type II secretion system protein I [K02458]
  BM44_653: putative general secretion pathway protein J [K02459]
  BM44_652: type II secretion system (T2SS), K family protein [K02460]
  gspL (BM44_651): type II secretion system protein L [K02461]
  BM44_650: type II secretion system (T2SS), M family protein [K02462]
  gspE (BM44_659): type II secretion system protein E [K02454; EC 7.4.2.8]
  secD (BM44_743): export membrane protein SecD [K03072]
  secF (BM44_744): export membrane protein SecF [K03074]
  secE (BM44_3056): preprotein translocase, SecE subunit [K03073]
  secG (BM44_2600): preprotein translocase, SecG subunit [K03075]
  secY (BM44_3021): preprotein translocase, SecY subunit [K03076]
  yajC (BM44_742): preprotein translocase, YajC subunit [K03210]
  yidC (BM44_2970): membrane protein insertase, YidC/Oxa1 family [K03217]
  secA (BM44_128): preprotein translocase, SecA subunit [K03070; EC 7.4.2.8]
  ftsY (BM44_423): signal recognition particle-docking protein FtsY [K03110]
  secB (BM44_496): protein-export chaperone SecB [K03071]
  ffh (BM44_100): signal recognition particle protein [K03106; EC 3.6.5.4]
  tatA (BM44_578): twin arginine-targeting translocase, TatA/E family protein [K03116]
  tatB (BM44_579): twin arginine-targeting protein translocase TatB [K03117]
  tatC (BM44_580): twin arginine-targeting protein translocase TatC [K03118]
  BM44_3298: Rhs element Vgr family protein [K11904]
  BM44_3845: Rhs element Vgr family protein [K11904]
  BM44_3988: Rhs element Vgr family protein [K11904]
  BM44_3989: Rhs element Vgr family protein [K11904]
  BM44_4214: Rhs element Vgr family protein [K11904]
  BM44_4696: Rhs element Vgr family protein [K11904]
  BM44_3834: type VI secretion system effector, Hcp1 family protein [K11903]
  BM44_3983: hypothetical protein [K11903]
  BM44_4691: type VI secretion system effector, Hcp1 family protein [K11903]
  BM44_3312: type VI secretion lipofamily protein [K11906]
  BM44_3833: type VI secretion lipofamily protein [K11906]
  BM44_3994: type VI secretion lipofamily protein [K11906]
  BM44_211: intracellular multiplication and macrophage-killing family protein [K11891]
  BM44_3309: intracellular multiplication and macrophage-killing family protein [K11891]
  BM44_3830: intracellular multiplication and macrophage-killing family protein [K11891]
  BM44_3998: intracellular multiplication and macrophage-killing family protein [K11891]
  BM44_4704: hypothetical protein [K11891]
  BM44_3310: type VI secretion system OmpA/MotB family protein [K11892]
  BM44_3831: type VI secretion system OmpA/MotB family protein [K11892]
  BM44_3997: type IV/VI secretion system , DotU family domain protein [K11892]
  BM44_4703: type IV/VI secretion system , DotU family domain protein [K11892]
  clpV (BM44_215): type VI secretion ATPase, ClpV1 family [K11907]
  clpV (BM44_3299): type VI secretion ATPase, ClpV1 family [K11907]
  clpV (BM44_3837): type VI secretion ATPase, ClpV1 family [K11907]
  clpV (BM44_3987): type VI secretion ATPase, ClpV1 family [K11907]
  clpV (BM44_4695): type VI secretion ATPase, ClpV1 family [K11907]

The pathway described above: Bacterial secretion system - Burkholderia mallei NCTC 10247
KEGG pathway bmaz03070
Class: Environmental Information Processing > Membrane transport
